# Lipoic acid metabolism - Paracoccus kondratievae
KEGG pathway pkd00785
Organism: Paracoccus kondratievae (Prokaryotes > Bacteria > Alphaproteobacteria > Paracoccus)
The steps and any description are KEGG's general ones. This genome's genes are matched to them by orthology.
Class: Metabolism > Metabolism of cofactors and vitamins

Pyruvate oxidation, pyruvate => acetyl-CoA (module M00307, complete in this genome):
1) Pyruvate + Thiamin diphosphate => 2-(alpha-Hydroxyethyl)thiamine diphosphate. Pyruvate + Thiamin diphosphate <=> 2-(alpha-Hydroxyethyl)thiamine diphosphate + CO2 (R00014, EC 1.2.4.1). Catalysed by pyruvate dehydrogenase E1 component subunit alpha: pdhA (F8A10_07950); pyruvate dehydrogenase E1 component subunit beta: F8A10_07955.
2) 2-(alpha-Hydroxyethyl)thiamine diphosphate + Enzyme N6-(lipoyl)lysine <=> [Dihydrolipoyllysine-residue acetyltransferase] S-acetyldihydrolipoyllysine + Thiamin diphosphate (R03270, EC 1.2.4.1). Catalysed by pyruvate dehydrogenase E1 component subunit alpha: pdhA; pyruvate dehydrogenase E1 component subunit beta: F8A10_07955.
3) [Dihydrolipoyllysine-residue acetyltransferase] S-acetyldihydrolipoyllysine => Acetyl-CoA + Enzyme N6-(dihydrolipoyl)lysine. Acetyl-CoA + Enzyme N6-(dihydrolipoyl)lysine <=> CoA + [Dihydrolipoyllysine-residue acetyltransferase] S-acetyldihydrolipoyllysine (R02569, EC 2.3.1.12). Catalysed by pyruvate dehydrogenase E2 component (dihydrolipoyllysine-residue acetyltransferase): F8A10_07960, F8A10_18885.
* Alternative to steps 1-3: Pyruvate => Acetyl-CoA. Pyruvate + CoA + NAD+ <=> Acetyl-CoA + CO2 + NADH + H+ (R00209, EC 1.2.1.104). Catalysed by pyruvate dehydrogenase E1 component subunit alpha: pdhA; pyruvate dehydrogenase E1 component subunit beta: F8A10_07955; dihydrolipoyl dehydrogenase: lpdA (F8A10_02110), lpdA (F8A10_02440), lpdA (F8A10_19870); pyruvate dehydrogenase E2 component (dihydrolipoyllysine-residue acetyltransferase): F8A10_07960, F8A10_18885.
4) Enzyme N6-(dihydrolipoyl)lysine <=> Enzyme N6-(lipoyl)lysine. Enzyme N6-(dihydrolipoyl)lysine + NAD+ <=> Enzyme N6-(lipoyl)lysine + NADH + H+ (R07618, EC 1.8.1.4). Catalysed by dihydrolipoyl dehydrogenase: lpdA.

Lipoic acid biosynthesis, plants and bacteria, octanoyl-ACP => dihydrolipoyl-E2/H (module M00881, complete in this genome):
1) Octanoyl-[acp] => [Lipoyl-carrier protein E2]-N6-octanoyl-L-lysine. Octanoyl-[acp] + Lipoyl-carrier protein E2 <=> [Lipoyl-carrier protein E2]-N6-octanoyl-L-lysine + Acyl-carrier protein (R12427, EC 2.3.1.181). Catalysed by lipoyl(octanoyl) transferase: lipB (F8A10_07430).
2) [Lipoyl-carrier protein E2]-N6-octanoyl-L-lysine => Enzyme N6-(dihydrolipoyl)lysine. [Lipoyl-carrier protein E2]-N6-octanoyl-L-lysine + [Fe-S] cluster scaffold protein carrying a [4Fe-4S]2+ cluster + 2 S-Adenosyl-L-methionine + 2 Reduced [2Fe-2S] ferredoxin + 8 H+ <=> Enzyme N6-(dihydrolipoyl)lysine + [Fe-S] cluster scaffold protein + 2 Hydrogen sulfide + 4 Fe2+ + 2 L-Methionine + 2 5'-Deoxyadenosine + 2 Oxidized [2Fe-2S] ferredoxin (R12423, EC 2.8.1.8). Catalysed by lipoyl synthase: lipA (F8A10_06360).
3) From the substrate of step 1: Octanoyl-[acp] => [Glycine cleavage system H]-N6-octanoyl-L-lysine. Octanoyl-[acp] + Glycine cleavage system H <=> [Glycine cleavage system H]-N6-octanoyl-L-lysine + Acyl-carrier protein (R12428, EC 2.3.1.181). Catalysed by lipoyl(octanoyl) transferase: lipB.
4) [Glycine cleavage system H]-N6-octanoyl-L-lysine => Dihydrolipoylprotein. [Glycine cleavage system H]-N6-octanoyl-L-lysine + [Fe-S] cluster scaffold protein carrying a [4Fe-4S]2+ cluster + 2 S-Adenosyl-L-methionine + 2 Reduced [2Fe-2S] ferredoxin + 8 H+ <=> Dihydrolipoylprotein + [Fe-S] cluster scaffold protein + 2 Hydrogen sulfide + 4 Fe2+ + 2 L-Methionine + 2 5'-Deoxyadenosine + 2 Oxidized [2Fe-2S] ferredoxin (R12424, EC 2.8.1.8). Catalysed by lipoyl synthase: lipA.

Glycine cleavage system (module M00621, complete in this genome):
1) Glycine + Lipoylprotein <=> [Protein]-S8-aminomethyldihydrolipoyllysine + CO2 (R03425, EC 1.4.4.2). Catalysed by glycine cleavage system P protein (glycine dehydrogenase): gcvP (F8A10_01100).
2) [Protein]-S8-aminomethyldihydrolipoyllysine + Tetrahydrofolate <=> Dihydrolipoylprotein + 5,10-Methylenetetrahydrofolate + Ammonia (R04125, EC 2.1.2.10). Catalysed by glycine cleavage system T protein (aminomethyltransferase): gcvT (F8A10_01090).
3) Dihydrolipoylprotein <=> Lipoylprotein. Dihydrolipoylprotein + NAD+ <=> Lipoylprotein + NADH + H+ (R03815, EC 1.8.1.4). Catalysed by dihydrolipoyl dehydrogenase: lpdA.
4) From the substrate of step 2: Glycine + Tetrahydrofolate => Ammonia + 5,10-Methylenetetrahydrofolate. Glycine + Tetrahydrofolate + NAD+ <=> 5,10-Methylenetetrahydrofolate + Ammonia + CO2 + NADH + H+ (R01221, EC 1.4.1.27). Catalysed by glycine cleavage system P protein (glycine dehydrogenase): gcvP; dihydrolipoyl dehydrogenase: lpdA; glycine cleavage system T protein (aminomethyltransferase): gcvT; glycine cleavage system H protein: gcvH (F8A10_01095).

Further reactions:
* Links Enzyme N6-(dihydrolipoyl)lysine + 2-Methylpropanoyl-CoA and [Dihydrolipoyllysine-residue (2-methylpropanoyl)transferase] S-(2-methylpropanoyl)dihydrolipoyllysine. 2-Methylpropanoyl-CoA + Enzyme N6-(dihydrolipoyl)lysine <=> CoA + [Dihydrolipoyllysine-residue (2-methylpropanoyl)transferase] S-(2-methylpropanoyl)dihydrolipoyllysine (R02662, EC 2.3.1.168). Catalysed by 2-oxoisovalerate dehydrogenase E2 component (dihydrolipoyl transacylase): F8A10_19865.
* Links Enzyme N6-(dihydrolipoyl)lysine + (S)-2-Methylbutanoyl-CoA and [Dihydrolipoyllysine-residue (2-methylpropanoyl)transferase] S-(2-methylbutanoyl)dihydrolipoyllysine. (S)-2-Methylbutanoyl-CoA + Enzyme N6-(dihydrolipoyl)lysine <=> CoA + [Dihydrolipoyllysine-residue (2-methylpropanoyl)transferase] S-(2-methylbutanoyl)dihydrolipoyllysine (R03174, EC 2.3.1.168). Catalysed by 2-oxoisovalerate dehydrogenase E2 component (dihydrolipoyl transacylase): F8A10_19865.
* Links Enzyme N6-(dihydrolipoyl)lysine + 3-Methylbutanoyl-CoA and [Dihydrolipoyllysine-residue (2-methylpropanoyl)transferase] S-(3-methylbutanoyl)dihydrolipoyllysine. 3-Methylbutanoyl-CoA + Enzyme N6-(dihydrolipoyl)lysine <=> CoA + [Dihydrolipoyllysine-residue (2-methylpropanoyl)transferase] S-(3-methylbutanoyl)dihydrolipoyllysine (R04097, EC 2.3.1.168). Catalysed by 2-oxoisovalerate dehydrogenase E2 component (dihydrolipoyl transacylase): F8A10_19865.
* 2-Oxoglutarate + Thiamin diphosphate => 3-Carboxy-1-hydroxypropyl-ThPP. 2-Oxoglutarate + Thiamin diphosphate <=> 3-Carboxy-1-hydroxypropyl-ThPP + CO2 (R00621, EC 1.2.4.2). Catalysed by 2-oxoglutarate dehydrogenase E1 component: F8A10_02130.
* 3-Carboxy-1-hydroxypropyl-ThPP + Enzyme N6-(lipoyl)lysine <=> [Dihydrolipoyllysine-residue succinyltransferase] S-succinyldihydrolipoyllysine + Thiamin diphosphate (R03316, EC 1.2.4.2). Catalysed by 2-oxoglutarate dehydrogenase E1 component: F8A10_02130.
* Links Thiamin diphosphate + 3-Methyl-2-oxobutanoic acid and 2-Methyl-1-hydroxypropyl-ThPP. 3-Methyl-2-oxobutanoic acid + Thiamin diphosphate <=> 2-Methyl-1-hydroxypropyl-ThPP + CO2 (R07599, EC 1.2.4.4). Catalysed by 2-oxoisovalerate dehydrogenase E1 component subunit alpha: F8A10_19855; 2-oxoisovalerate dehydrogenase E1 component subunit beta: F8A10_19860.
* Links 2-Methyl-1-hydroxypropyl-ThPP + Enzyme N6-(lipoyl)lysine and Thiamin diphosphate + [Dihydrolipoyllysine-residue (2-methylpropanoyl)transferase] S-(2-methylpropanoyl)dihydrolipoyllysine. 2-Methyl-1-hydroxypropyl-ThPP + Enzyme N6-(lipoyl)lysine <=> [Dihydrolipoyllysine-residue (2-methylpropanoyl)transferase] S-(2-methylpropanoyl)dihydrolipoyllysine + Thiamin diphosphate (R07600, EC 1.2.4.4). Catalysed by 2-oxoisovalerate dehydrogenase E1 component subunit alpha: F8A10_19855; 2-oxoisovalerate dehydrogenase E1 component subunit beta: F8A10_19860.
* Links Thiamin diphosphate + 4-Methyl-2-oxopentanoate and 3-Methyl-1-hydroxybutyl-ThPP. 4-Methyl-2-oxopentanoate + Thiamin diphosphate <=> 3-Methyl-1-hydroxybutyl-ThPP + CO2 (R07601, EC 1.2.4.4). Catalysed by 2-oxoisovalerate dehydrogenase E1 component subunit alpha: F8A10_19855; 2-oxoisovalerate dehydrogenase E1 component subunit beta: F8A10_19860.
* Links 3-Methyl-1-hydroxybutyl-ThPP + Enzyme N6-(lipoyl)lysine and Thiamin diphosphate + [Dihydrolipoyllysine-residue (2-methylpropanoyl)transferase] S-(3-methylbutanoyl)dihydrolipoyllysine. 3-Methyl-1-hydroxybutyl-ThPP + Enzyme N6-(lipoyl)lysine <=> [Dihydrolipoyllysine-residue (2-methylpropanoyl)transferase] S-(3-methylbutanoyl)dihydrolipoyllysine + Thiamin diphosphate (R07602, EC 1.2.4.4). Catalysed by 2-oxoisovalerate dehydrogenase E1 component subunit alpha: F8A10_19855; 2-oxoisovalerate dehydrogenase E1 component subunit beta: F8A10_19860.
* Links Thiamin diphosphate + (S)-3-Methyl-2-oxopentanoic acid and 2-Methyl-1-hydroxybutyl-ThPP. (S)-3-Methyl-2-oxopentanoic acid + Thiamin diphosphate <=> 2-Methyl-1-hydroxybutyl-ThPP + CO2 (R07603, EC 1.2.4.4). Catalysed by 2-oxoisovalerate dehydrogenase E1 component subunit alpha: F8A10_19855; 2-oxoisovalerate dehydrogenase E1 component subunit beta: F8A10_19860.
* Links 2-Methyl-1-hydroxybutyl-ThPP + Enzyme N6-(lipoyl)lysine and Thiamin diphosphate + [Dihydrolipoyllysine-residue (2-methylpropanoyl)transferase] S-(2-methylbutanoyl)dihydrolipoyllysine. 2-Methyl-1-hydroxybutyl-ThPP + Enzyme N6-(lipoyl)lysine <=> [Dihydrolipoyllysine-residue (2-methylpropanoyl)transferase] S-(2-methylbutanoyl)dihydrolipoyllysine + Thiamin diphosphate (R07604, EC 1.2.4.4). Catalysed by 2-oxoisovalerate dehydrogenase E1 component subunit alpha: F8A10_19855; 2-oxoisovalerate dehydrogenase E1 component subunit beta: F8A10_19860.
* [Dihydrolipoyllysine-residue succinyltransferase] S-glutaryldihydrolipoyllysine => Enzyme N6-(dihydrolipoyl)lysine + Glutaryl-CoA. Glutaryl-CoA + Enzyme N6-(dihydrolipoyl)lysine <=> CoA + [Dihydrolipoyllysine-residue succinyltransferase] S-glutaryldihydrolipoyllysine (R02571, EC 2.3.1.61). Catalysed by 2-oxoglutarate dehydrogenase E2 component (dihydrolipoamide succinyltransferase): odhB (F8A10_02125).
* [Dihydrolipoyllysine-residue succinyltransferase] S-succinyldihydrolipoyllysine => Succinyl-CoA + Enzyme N6-(dihydrolipoyl)lysine. Succinyl-CoA + Enzyme N6-(dihydrolipoyl)lysine <=> CoA + [Dihydrolipoyllysine-residue succinyltransferase] S-succinyldihydrolipoyllysine (R02570, EC 2.3.1.61). Catalysed by 2-oxoglutarate dehydrogenase E2 component (dihydrolipoamide succinyltransferase): odhB.

Modules complete in this genome:
* Glycine cleavage system (M00621)
* Pyruvate oxidation, pyruvate => acetyl-CoA (M00307)
* Lipoic acid biosynthesis, plants and bacteria, octanoyl-ACP => dihydrolipoyl-E2/H (M00881)
